Organism: Desulfurivibrio alkaliphilus AHT 2. Proteins placed by automatic annotation (unreviewed entries).

Sub-pathway: D-alanine from L-alanine
Step 1 of 1: alanine racemase (EC 5.1.1.1). Genes: DaAHT2_1666 (D6Z484)
  L-alanine = D-alanine [RHEA:20249]

Pathway: D-alanine biosynthesis (amino-acid biosynthesis) in Desulfurivibrio alkaliphilus AHT 2.
